Pathway: Cationic antimicrobial peptide (CAMP) resistance - Frischella perrara
KEGG pathway fpp01503
Organism: Frischella perrara (Prokaryotes > Bacteria > other Gammaproteobacteria > Frischella)
Projected from a reference pathway through KEGG orthologs, so not all of it need apply to this organism.
Class: Human Diseases > Drug resistance: antimicrobial

Cationic antimicrobial peptides (CAMPs) play an important role in host defense against microbial infection and are key components of the innate immune response. These are found among all classes of life ranging from prokaryotes to humans. In addition to the natural peptides, thousands of synthetic variants have been produced. CAMPs weaken the integrity of the bacterial inner and outer membranes and subsequently kill bacterial cells. On the other hand, bacteria have developed a number of mechanisms against CAMPs. These resistance mechanisms include decreased affinity to CAMPs by substitution of anionic cell surface constituents with cationic molecules; biosynthesis and crosslinking of cell envelope components; external trapping mechanisms that bind or neutralize the CAMPs by direct secretion of proteins, or the release of CAMPs binding molecules from the host cell surface; membrane efflux pumps; and production of peptidases.

Interactions and regulation (reference wiring, genes placed by orthology):
FPB0191_02098 [basS] activates FPB0191_02097 [basR].
FPB0191_00061 [cpxA] activates FPB0191_00060 [cpxR].
FPB0191_00060 [cpxR] induces expression of FPB0191_00284 [amiABC]/FPB0191_02288 [amiABC], FPB0191_00468 [dsbA]/FPB0191_00002 [dsbA] and FPB0191_02280 [PPIA].
FPB0191_01971 [sapD] binds FPB0191_01969 [sapB].
FPB0191_01972 [sapF] binds FPB0191_01970 [sapC].
FPB0191_00839 [acrA] binds FPB0191_00838 [acrB].
The complex of FPB0191_00839 [acrA] + FPB0191_00838 [acrB] binds FPB0191_01515 [tolC].
FPB0191_00068 [lpxA] activates KDO2-lipid A.

Genes:
FPB0191_00507: Antimicrobial peptide resistance and lipid A acylation PagP [K12973; EC 2.3.1.251]
FPB0191_02098: Signal transduction histidine kinase [K07643; EC 2.7.13.3]
FPB0191_02097: Response regulator with CheY-like receiver and winged-helix DNA-binding domains [K07771]
FPB0191_01969: ABC-type antimicrobial peptide transport system, permease component [K19227]
FPB0191_01970: ABC-type antimicrobial peptide transport system, permease component [K19228]
FPB0191_01971: oligopeptide/dipeptide ABC transporter, ATP-binding protein [K19229]
FPB0191_01972: ABC-type antimicrobial peptide transport system, ATPase component [K19230]
FPB0191_00061: Signal transduction histidine kinase [K07640; EC 2.7.13.3]
FPB0191_00060: Response regulator with CheY-like receiver and winged-helix DNA-binding domains [K07662]
FPB0191_00284: N-acetylmuramoyl-L-alanine amidase [K01448; EC 3.5.1.28]
FPB0191_02288: N-acetylmuramoyl-L-alanine amidase [K01448; EC 3.5.1.28]
FPB0191_00468: Protein-disulfide isomerase [K03673; EC 1.8.4.15]
FPB0191_00002: Thiol:disulfide interchange protein DsbA [K03673; EC 1.8.4.15]
FPB0191_02280: Peptidyl-prolyl cis-trans isomerase (rotamase) - cyclophilin family [K03767; EC 5.2.1.8]
FPB0191_00839: RND family efflux transporter, MFP subunit [K03585]
FPB0191_00838: Hydrophobe/Amphiphile Efflux-1 (HAE1) Family protein [K18138]
FPB0191_01515: type I secretion outer membrane protein, TolC family [K12340]
FPB0191_00068: acyl-[acyl-carrier-protein]--UDP-N-acetylglucosamine O-acyltransferase [K00677; EC 2.3.1.129]
